A KEGG organism pathway
Organism: Schizophyllum commune (Eukaryotes > Fungi > Basidiomycetes > Agaricomycetes)
Derived from the reference map by orthology, which does not show that the pathway is active here.

Genes:
  SCHCODRAFT_02611241 (SCHCO_02611241): small GTPase rac1p [K04392]
  SCHCODRAFT_02636914 (SCHCO_02636914): Pkinase-domain-containing protein [K04371; EC 2.7.11.24]
  SCHCODRAFT_02641010 (SCHCO_02641010): Pkinase-domain-containing protein [K04371; EC 2.7.11.24]
  SCHCODRAFT_02175896 (SCHCO_02175896): mitogen-activated protein kinase [K04441; EC 2.7.11.24]

Name of this pathway: Toll-like receptor signaling pathway - Schizophyllum commune
KEGG pathway scm04620
Class: Organismal Systems > Immune system
